# Sulfur metabolism - Paenibacillus larvae
KEGG pathway plv00920
Organism: Paenibacillus larvae (Prokaryotes > Bacteria > Bacilli > Paenibacillus)
Derived from the reference map by orthology, which does not show that the pathway is active here.
Class: Metabolism > Energy metabolism

Cysteine biosynthesis, serine => cysteine (module M00021, complete in this genome)
(1) L-Serine => O-Acetyl-L-serine. L-Serine + Acetyl-CoA <=> O-Acetyl-L-serine + CoA (R00586, EC 2.3.1.30). Catalysed by serine O-acetyltransferase: cysE (ERIC2_c38710).
(2) O-Acetyl-L-serine + Hydrogen sulfide => L-Cysteine. O-Acetyl-L-serine + Hydrogen sulfide <=> L-Cysteine + Acetate (R00897, EC 2.5.1.47). Catalysed by cysteine synthase: cysK1 (ERIC2_c30410), cysK2 (ERIC2_c39500).

Further reactions
Sulfate <=> Adenylyl sulfate. ATP + Sulfate <=> Diphosphate + Adenylyl sulfate (R00529, EC 2.7.7.4). Catalysed by sulfate adenylyltransferase: sat (ERIC2_c38150).
3'-Phosphoadenylyl sulfate => Sulfite. Thioredoxin + 3'-Phosphoadenylyl sulfate <=> Thioredoxin disulfide + Sulfite + Adenosine 3',5'-bisphosphate (R02021, EC 1.8.4.8). Catalysed by phosphoadenosine phosphosulfate reductase: cysH (ERIC2_c38160).
3'-Phosphoadenylyl sulfate => Adenylyl sulfate. 3'-Phosphoadenylyl sulfate + H2O <=> Adenylyl sulfate + Orthophosphate (R00508, EC 3.1.3.7). Catalysed by bifunctional oligoribonuclease and PAP phosphatase NrnA: ERIC2_c21200.
O-Succinyl-L-homoserine + Hydrogen sulfide => Succinate + L-Homocysteine. O-Succinyl-L-homoserine + Hydrogen sulfide <=> L-Homocysteine + Succinate (R01288, EC 2.5.1.48). Catalysed by cystathionine gamma-synthase: metB (ERIC2_c35270).
Hydrogen sulfide => Polysulfide. n Hydrogen sulfide + n Quinone <=> Polysulfide + n Hydroquinone (R10152, EC 1.8.5.4). Catalysed by sulfide:quinone oxidoreductase: ERIC2_c19010.
L-Homoserine => O-Succinyl-L-homoserine. Succinyl-CoA + L-Homoserine <=> CoA + O-Succinyl-L-homoserine (R01777, EC 2.3.1.46). Catalysed by homoserine O-succinyltransferase/O-acetyltransferase: metA (ERIC2_c35280).

Other genes on the map
ERIC2_c15270: sulfate/thiosulfate-binding protein [K23163]
cysU (ERIC2_c15280): sulfate transport system permease protein CysT [K02046]
cysW (ERIC2_c15290): sulfate transport system permease protein CysW [K02047]
cysA (ERIC2_c15300): sulfate/thiosulfate import ATP-binding protein CysA [K02045; EC 7.3.2.3]
ERIC2_c15700: coenzyme

Modules complete in this genome
Cysteine biosynthesis, serine => cysteine (M00021)
